One subsystem of Path2Models BMID000000140805, a genome-scale metabolic model of Serratia proteamaculans (strain 568): 1 reaction and 1 gene.
The model assigns no subsystems; reactions are grouped by the KEGG pathway of their KEGG reaction, so a group may be only a fragment of its pathway. Arrows are two-way because the pipeline did not curate directions.

1. 3-alpha(S)-Strictosidine tryptamine-lyase, EC 4.3.3.2
   tryptaminium + (-)-secologanin <-> 3alpha(S)-strictosidinium(1+) + H2O  (intracellular)
   Genes: MetaCyc_GI55_4955_MONOMER

Subsystem: Indole alkaloid biosynthesis